Lysine degradation in Corynebacterium pseudokroppenstedtii
Subsystem of 2804917.10 (emmamglass/ProbioticsAndWomensHealth), a genome-scale metabolic model of Corynebacterium pseudokroppenstedtii. It holds 3 reactions and 5 genes.
The model file names no subsystems; reactions are grouped by the subsystem or pathway that their identifiers have in BiGG, VMH, KEGG or MetaCyc, so a group may be only a fragment of its pathway.
Gene identifiers with a prefix, such as csx:CSING_13030, appear to be sequence matches in KEGG and can belong to other species.

- 5-Oxopentanoate + H2O + NAD <-> Glutarate + NADH + 2 H+ in the cytosol. glutarate-semialdehyde:NAD+ oxidoreductase (EC 1.2.1.20), encoded by csx:CSING_13030 or ckp:ckrop_0179 or ckp:ckrop_0140.
- NADPH + O2 + L-Lysine -> H2O + NADP + N6-Hydroxy-L-lysine in the cytosol. L-lysine 6-monooxygenase (NADPH) (EC 1.14.13.59), encoded by rtr:RTCIAT899_PC05660.
- N6-Hydroxy-L-lysine + Acetyl-CoA -> N6-Acetyl-N6-hydroxylysine + CoA in the cytosol. Acetyl-CoA:N6-hydroxy-L-lysine 6-acetyltransferase (EC 2.3.1.102), encoded by srn:A4G23_04769.